A KEGG organism pathway
Organism: Haemophilus ducreyi (Prokaryotes > Bacteria > other Gammaproteobacteria > Haemophilus)
Derived from the reference map by orthology, which does not show that the pathway is active here.

## Interactions and regulation (reference wiring, genes placed by orthology)
  L-Arginine is linked to the complex of artP + artQ + artM + artI (relation type not given).
  Spermidine/Putrescine is linked to the complex of potA + potB + potC + potD1/potD2 (relation type not given).
  Thiamine is linked to the complex of thiQ + thiP + tbpA (relation type not given).
  Molybdate is linked to the complex of modC + modB + modA (relation type not given).
  L-Cystine is linked to the complex of HD_2032 [tcyC] + HD_2033 [tcyB] + HD_2035 [tcyA] (relation type not given).
  Lipoprotein is linked to the complex of lolD + lolC/lolE (relation type not given).
  Lipopolysaccharide is linked to the complex of HD_0586 [lptB] + HD_0552 [lptG] + HD_0553 [lptF] (relation type not given).
  Heme is linked to the complex of ccmA + ccmB + ccmC (relation type not given).
  D-Methionine is linked to the complex of metN + metI + hlpA (relation type not given).
  Dipeptide/Heme/5-Aminolevulinate is linked to the complex of dppF + dppD + dppC + dppB + hbpA (relation type not given).
  Phospholipid is linked to the complex of HD_0259 [mlaF] + HD_0258 [mlaE] + HD_0256 [mlaC] + HD_0257 [mlaD] + HD_0255 [mlaB] (relation type not given).
  Zinc cation is linked to the complex of znuC + znuB + znuA (relation type not given).
  Fe2+/Manganese is linked to the complex of yfeB + yfeD + yfeC + yfeA (relation type not given).

## Genes
  modA (HD_1823): molybdate-binding periplasmic protein, ABC transporter [K02020]
  modB (HD_1824): molybdenum ABC transporter, permease protein [K02018]
  modC (HD_1826): molybdenum ABC transporter, ATP-binding protein [K02017; EC 7.3.2.5]
  tbpA (HD_0601): thiamine-binding periplasmic protein [K02064]
  thiP (HD_0230): probable thiamin ABC transporter, permease protein [K02063]
  thiQ (HD_0231): conserved probable thiamin ABC transporter, ATP-binding protein [K02062; EC 7.6.2.15]
  potD1 (HD_0994): spermidine/putrescine-binding periplasmic protein (SPBP) [K11069]
  potD2 (HD_1074): spermidine/putrescine-binding periplasmic protein (SPBP) [K11069]
  potC (HD_0574): spermidine/putrescine transport system permease protein [K11070]
  potB (HD_0573): spermidine/putrescine transport system permease protein [K11071]
  potA (HD_0572): spermidine/putrescine transport ATP-binding protein [K11072; EC 7.6.2.11]
  HD_0256: conserved hypothetical protein [K07323]
  HD_0257: conserved hypothetical protein [K02067]
  HD_0258: probable permease [K02066]
  HD_0255: putative anti-sigma factor B antagonist [K07122]
  HD_0259: ABC transporter ATP binding protein [K02065]
  artI (HD_0812): arginine ABC transporter, periplasmic-binding protein [K09997]
  artM (HD_0814): arginine transport system permease protein [K09998]
  artQ (HD_0813): arginine transport system permease protein [K09999]
  artP (HD_0811): arginine ABC transporter, ATP-binding protein [K10000; EC 7.4.2.1]
  HD_2035: amino acid ABC transporter, periplasmic amino acid-binding protein [K02424]
  HD_2033: amino-acid ABC transporter permease protein [K10009]
  HD_2032: amino acid ABC transporter, ATP-binding protein [K10010; EC 7.4.2.1]
  hlpA (HD_1100): 28Kda outer membrane lipoprotein precursor [K02073]
  metI (HD_1099): D-methionine transport system permease protein MetI [K02072]
  metN (HD_1098): D-methionine transport ATP-binding protein MetN [K02071]
  hbpA (HD_0215): heme-binding protein A [K12368]
  dppB (HD_0312): dipeptide transport system permease protein [K12369]
  dppC (HD_0313): dipeptide transport system permease protein [K12370]
  dppD (HD_0315): dipeptide transport ATP-binding protein [K12371]
  dppF (HD_0316): dipeptide transport ATP-binding protein [K12372]
  sapA (HD_1230): peptide transport periplasmic protein SapA [K19226]
  sapB (HD_1231): peptide transport system permease protein SapB [K19227]
  sapC (HD_1232): peptide transport system permease protein SapC [K19228]
  sapD (HD_1235): peptide transport system ATP binding protein SapD [K19229]
  sapF (HD_0863): peptide transport system ATP-binding protein SapF [K19230]
  znuA (HD_0198): periplasmic zinc transporter [K09815]
  znuB (HD_1297): high-affinity zinc uptake system membrane protein [K09816]
  znuC (HD_1338): zinc ABC transporter, ATP-binding protein [K09817; EC 7.2.2.20]
  yfeA (HD_1816): iron (chelated) ABC transporter, periplasmic-binding protein [K11604]
  yfeC (HD_1025): iron (chelated) transport system membrane protein [K11605]
  yfeD (HD_1024): iron (chelated) transport system membrane protein [K11606]
  yfeB (HD_1817): iron (chelated) transporter, ATP-binding protein [K11607]
  HD_1893: hypothetical protein [K16915]
  lolC (HD_0858): lipoprotein releasing system transmembrane protein [K09808]
  lolE (HD_0861): lipoprotein releasing system transmembrane protein [K09808]
  lolD (HD_0860): lipoprotein releasing system ATP-binding protein [K09810; EC 7.6.2.-]
  ccmD (HD_0790): cytochrome c maturation protein D [K02196]
  ccmC (HD_0789): cytochrome c-type biogenesis protein [K02195]
  ccmB (HD_0787): cytochrome c-type biogenesis protein [K02194]
  ccmA (HD_0786): cytochrome c-type biogenesis ATP-binding protein [K02193; EC 7.6.2.5]
  HD_0553: conserved hypothetical protein [K07091]
  HD_0552: conserved hypothetical protein [K11720]
  HD_0586: putative ABC transporter ATP-binding protein [K06861; EC 7.5.2.5]
  fstX (HD_0981): cell division protein FtsX [K09811]
  fstE (HD_0982): cell division ATP-binding protein FtsE [K09812]
  msbA (HD_1630): ABC transporter ATP-binding protein MsbA [K11085; EC 7.5.2.6]
  cydC (HD_1651): ABC transporter, ATP-binding subunit [K16012]
  cydD (HD_1652): ABC transporter, ATP-binding subunit [K16013]
  macB (HD_1019): macrolide-specific ABC-type efflux carrier [K05685; EC 7.6.2.-]

The pathway described above: ABC transporters - Haemophilus ducreyi
KEGG pathway hdu02010
Class: Environmental Information Processing > Membrane transport
